Gut microbiome atlas model msp_1407: Biosynthesis of unsaturated fatty acids
Organism: unclassified Lachnospiraceae (metagenomic species pangenome msp_1407)
6 reactions.
The model file names no subsystems; reactions are grouped by the subsystem or pathway that their identifiers have in BiGG, VMH, KEGG or MetaCyc, so a group may be only a fragment of its pathway.

- NADPH + H+ + 3-Oxostearoyl-CoA → NADP + 3-Hydroxystearoyl-CoA in the cytosol. rxn07573 (EC 1.1.1.-), no gene assigned.
- H2O + strcoa → CoA + H+ + ocdca in the cytosol. fatty-acid-CoA thioesterase (octadecanoate) (EC 3.1.2.2), no gene assigned.
- H2O + Oleoyl-CoA → CoA + H+ + Oleate in the cytosol. Oleoyl-CoA hydrolase (EC 3.1.2.2), no gene assigned.
- H2O + Linoleoyl-CoA → CoA + H+ + Linoleate in the cytosol. Linoleoyl-CoA hydrolase (EC 3.1.2.2), no gene assigned.
- H2O + alpha-Linolenoyl-CoA → CoA + H+ + Linolenate in the cytosol. rxn11713 (EC 3.1.2.2), no gene assigned.
- H2O + gamma-Linolenoyl-CoA → CoA + H+ + Gamolenic acid in the cytosol. rxn11716 (EC 3.1.2.2), no gene assigned.